One subsystem of Gut microbiome atlas model msp_0695, a genome-scale metabolic model of unclassified Rhodospirillales (metagenomic species pangenome msp_0695): 7 reactions.
The model file names no subsystems; reactions are grouped by the subsystem or pathway that their identifiers have in BiGG, VMH, KEGG or MetaCyc, so a group may be only a fragment of its pathway.

- ATP + 4-Methyl-5--2-hydroxyethyl-thiazole -> ADP + 4-Methyl-5--2-phosphoethyl-thiazole in the cytosol. ATP:4-methyl-5-(2-hydroxyethyl)-thiazole 2-phosphotransferase (EC 2.7.1.50), no gene assigned.
- H+ + 4-Methyl-5--2-phosphoethyl-thiazole + 4-Amino-2-methyl-5-diphosphomethylpyrimidine <-> PPi + Thiamine phosphate in the cytosol. 2-Methyl-4-amino-5-hydroxymethylpyrimidine-diphosphate:4-methyl-5- (EC 2.5.1.3), no gene assigned.
- H2O + Thiamine phosphate -> Phosphate + H+ + Thiamin in the cytosol. thiamin phosphatase, extracellular (EC 3.1.3.-, 3.1.3.2), no gene assigned.
- ATP + Thiamin -> AMP + TPP in the cytosol. ATP:thiamin pyrophosphotransferase (EC 2.7.6.2), no gene assigned.
- ATP + TPP <-> ADP + Thiamin triphosphate in the cytosol. ATP:thiamin pyrophosphotransferase (EC 2.7.4.15, 2.7.6.2), no gene assigned.
- ATP + 4-Amino-5-phosphomethyl-2-methylpyrimidine <-> ADP + 4-Amino-2-methyl-5-diphosphomethylpyrimidine in the cytosol. ATP:4-amino-2-methyl-5-phosphomethylpyrimidine phosphotransferase (EC 2.7.4.7), no gene assigned.
- Pyruvate + H+ + Glyceraldehyde3-phosphate -> CO2 + 1-deoxy-D-xylulose5-phosphate in the cytosol. 1-Deoxy-D-xylulose-5-phosphate pyruvate-lyase (carboxylating) (EC 2.2.1.7), no gene assigned.

Subsystem: Thiamine metabolism